Glycine and Serine Metabolism in Parachlamydia acanthamoebae UV 7
Subsystem of EMBL GEMs Parachlamydia acanthamoebae UV 7, a genome-scale metabolic model of Parachlamydia acanthamoebae UV 7. It holds 9 reactions and 10 genes.
The model file names no subsystems; reactions are grouped by the subsystem or pathway that their identifiers have in BiGG, VMH, KEGG or MetaCyc, so a group may be only a fragment of its pathway.

1. D-serine dehydrogenase
   Nicotinamide adenine dinucleotide phosphate + D-Serine <=> 2-Aminomalonate semialdehyde + H+ + Nicotinamide adenine dinucleotide phosphate - reduced  (cytosol)
   Genes: WP_013924612.1 or WP_013925531.1

2. L-serine dehydrogenase, EC 1.1.1.276
   Nicotinamide adenine dinucleotide phosphate + L-Serine <=> 2-Aminomalonate semialdehyde + H+ + Nicotinamide adenine dinucleotide phosphate - reduced  (cytosol)
   Genes: WP_013924612.1 or WP_013925531.1 or WP_013925554.1

3. Glycerate kinase, EC 2.7.1.31
   ATP + (R)-Glycerate => D-Glycerate 2-phosphate + ADP + H+  (cytosol)
   Genes: WP_006340422.1

4. Phosphoglycerate dehydrogenase, EC 1.1.1.95
   3-Phospho-D-glycerate + Nicotinamide adenine dinucleotide => 3-Phosphohydroxypyruvate + H+ + Nicotinamide adenine dinucleotide - reduced  (cytosol)
   Genes: WP_013924510.1

5. Phosphoserine transaminase, EC 2.6.1.52
   3-Phosphohydroxypyruvate + L-Glutamate => 2-Oxoglutarate + O-Phospho-L-serine  (cytosol)

6. Phosphoserine phosphatase (L-serine), EC 3.1.3.3
   H2O + O-Phospho-L-serine => Phosphate + L-Serine  (cytosol)
   Genes: WP_006340842.1

7. Glycine hydroxymethyltransferase, reversible, EC 2.1.2.1
   L-Serine + 5,6,7,8-Tetrahydrofolate <=> Glycine + H2O + 5,10-Methylenetetrahydrofolate  (cytosol)
   Genes: WP_013924456.1

8. Glycine C-acetyltransferase, EC 2.3.1.37
   Acetyl-CoA + Glycine <=> L-2-Amino-3-oxobutanoate + Coenzyme A  (cytosol)
   Genes: WP_006340836.1 or WP_006341784.1

9. L-threonine dehydrogenase, EC 1.1.1.103
   Nicotinamide adenine dinucleotide + L-Threonine => L-2-Amino-3-oxobutanoate + H+ + Nicotinamide adenine dinucleotide - reduced  (cytosol)
   Genes: WP_006341785.1

Genes: WP_013924612.1, WP_013925531.1, WP_013924456.1, WP_006340836.1, WP_006341784.1, WP_006340422.1, WP_013925554.1, WP_013924510.1, WP_006340842.1, WP_006341785.1